Organism: Eshraghiella crossota DSM 2876. Proteins placed by automatic annotation (unreviewed entries).

Other members. Genes: lspA (BUTYVIB_00918, D4RYL1), lspA (BUTYVIB_01445, D4S029)

Pathway: lipoprotein biosynthesis (signal peptide cleavage) (protein modification) in Eshraghiella crossota DSM 2876.
